Minicystis-rosea (paromita98/RECONSTRUCTION-OF-GENOME-SCALE-METABOLIC-MODEL): TCA cycle IV (2-oxoglutarate decarboxylase)
Organism: Minicystis rosea
27 reactions and 13 genes.

- NAD + L-Malate <-> H+ + NADH + Oxaloacetate in the cytosol. (S)-malate:NAD+ oxidoreductase (EC 1.1.1.37), encoded by NZ_CP016211_1_13139502_13138576. KEGG R00342; MetaNetX MNXR101439.
- H2O + Acetyl-CoA + Oxaloacetate -> H+ + CoA + Citrate in the cytosol. acetyl-CoA:oxaloacetate C-acetyltransferase (thioester-hydrolysing) (EC 2.3.3.3, 2.3.3.16, 2.3.3.1, 4.1.3.7), no gene assigned. KEGG R00351; MetaNetX MNXR96920.
- Citrate <-> Isocitrate in the cytosol. citrate hydroxymutase (EC 4.2.1.3, 4.2.1.4), no gene assigned. KEGG R01324; MetaNetX MNXR95384.
- NADP + Isocitrate -> CO2 + 2-Oxoglutarate + NADPH in the cytosol. Isocitrate:NADP+ oxidoreductase (decarboxylating) (EC 1.1.1.42), encoded by NZ_CP016211_1_8034820_8033525. KEGG R00267; MetaNetX MNXR100781.
- H+ + 2-Oxoglutarate -> CO2 + 4-Oxobutanoate in the cytosol. 2-Oxoglutarate carboxy-lyase (EC 4.1.1.71), encoded by NZ_CP016211_1_4377521_4375827. KEGG R00272; MetaNetX MNXR102243.
- H2O + NADP + 4-Oxobutanoate -> 2 H+ + NADPH + Succinate in the cytosol. Succinate-semialdehyde:NADP+ oxidoreductase (EC 1.2.1.79), encoded by NZ_CP016211_1_14442815_14441388 or NZ_CP016211_1_15517280_15515829 or NZ_CP016211_1_3965134_3966495 or NZ_CP016211_1_6107594_6108952 or NZ_CP016211_1_6728941_6727532. KEGG R00714; MetaNetX MNXR104541.
- Succinate + Ubiquinone-8 -> Fumarate + Ubiquinol-8 in the cytosol. fumarate reductase complex (i.e. FRD, involved in anaerobic respiration, repressed in aerobic respiration) (EC 1.3.5.1), encoded by NZ_CP016211_1_10595290_10594667 or NZ_CP016211_1_7375714_7374044.
- L-Malate <-> H2O + Fumarate in the cytosol. (S)-malate hydro-lyase (fumarate-forming) (EC 4.2.1.2), encoded by NZ_CP016211_1_11113102_11111726 or NZ_CP016211_1_14365891_14364290 or NZ_CP016211_1_1559109_1557739. KEGG R01082; MetaNetX MNXR99705.
- Fumarate + Menaquinol 8 -> Succinate + Menaquinone 8 in the cytosol. fumarate reductase (EC 1.3.5.1), encoded by NZ_CP016211_1_10595290_10594667 or NZ_CP016211_1_7375714_7374044.
- Succinate + Ubiquinone-6 -> Fumarate + Ubiquinol-6 in the cytosol. Succinic dehydrogenase (EC 1.3.5.1), encoded by NZ_CP016211_1_10595290_10594667 or NZ_CP016211_1_7375714_7374044.
- Fumarate + 2-Demethylmenaquinol 8 -> Succinate + 2-Demethylmenaquinone 8 in the cytosol. fumarate reductase (EC 1.3.5.1), encoded by NZ_CP016211_1_10595290_10594667 or NZ_CP016211_1_7375714_7374044.
- Fumarate [cytosol] + mql7 [extracellular space] <-> Succinate [cytosol] + Menaquinone 7 [extracellular space]. succinate dehydrogenase (menaquinol 7:0 proton) (EC 1.3.5.1), encoded by NZ_CP016211_1_10595290_10594667 or NZ_CP016211_1_7375714_7374044.
- Fumarate [cytosol] + methymenaquinol 7 [extracellular space] -> Succinate [cytosol] + methylmenaquinone 7 [extracellular space]. succinate dehydrogenase (methylmenaquinol 7: 0proton) (EC 1.3.5.1), encoded by NZ_CP016211_1_10595290_10594667 or NZ_CP016211_1_7375714_7374044.
- H+ + 2-Oxoglutarate + Isochorismate -> CO2 + Pyruvate + SHCHC in the cytosol. menaquinone biosynthesis protein-related (EC 4.1.1.71), encoded by NZ_CP016211_1_4377521_4375827.
- NADP + Isocitrate <-> H+ + NADPH + Oxalosuccinate in the cytosol. Isocitrate:NADP+ oxidoreductase (decarboxylating) (EC 1.1.1.42), encoded by NZ_CP016211_1_8034820_8033525. KEGG R01899; MetaNetX MNXR105340.
- H+ + Oxalosuccinate -> CO2 + 2-Oxoglutarate in the cytosol. oxalosuccinate carboxy-lyase (2-oxoglutarate-forming) (EC 1.1.1.42), encoded by NZ_CP016211_1_8034820_8033525. KEGG R00268; MetaNetX MNXR105305.
- NADP + D-threo-Isocitric acid <-> H+ + NADPH + Oxalosuccinate in the cytosol. Isocitrate:NADP+ oxidoreductase (EC 1.1.1.42), encoded by NZ_CP016211_1_8034820_8033525.
- NADP + D-erythro-Isocitric acid <-> H+ + NADPH + Oxalosuccinate in the cytosol. Isocitrate:NADP+ oxidoreductase (EC 1.1.1.42), encoded by NZ_CP016211_1_8034820_8033525.
- Isocitrate <-> H2O + cis-Aconitate in the cytosol. isocitrate hydro-lyase (cis-aconitate-forming) (EC 4.2.1.3, 4.2.1.4), no gene assigned. KEGG R01900; MetaNetX MNXR95387.
- Citrate <-> H2O + cis-Aconitate in the cytosol. citrate hydro-lyase (cis-aconitate-forming) (EC 4.2.1.3, 4.2.1.4), no gene assigned. KEGG R01325; MetaNetX MNXR95386.
- D-threo-Isocitric acid <-> H2O + cis-Aconitate in the cytosol. isocitrate hydro-lyase (cis-aconitate-forming) (EC 4.2.1.3, 4.2.1.4), no gene assigned.
- D-erythro-Isocitric acid <-> H2O + cis-Aconitate in the cytosol. isocitrate hydro-lyase (cis-aconitate-forming) (EC 4.2.1.3, 4.2.1.4), no gene assigned.
- Citrate <-> D-threo-Isocitric acid in the cytosol. citrate hydroxymutase (EC 4.2.1.3, 4.2.1.4), no gene assigned.
- NADP + D-threo-Isocitric acid -> CO2 + 2-Oxoglutarate + NADPH in the cytosol. Isocitrate:NADP+ oxidoreductase (decarboxylating) (EC 1.1.1.42), encoded by NZ_CP016211_1_8034820_8033525.
- Citrate <-> D-erythro-Isocitric acid in the cytosol. citrate hydroxymutase (EC 4.2.1.3, 4.2.1.4), no gene assigned.
- NADP + D-erythro-Isocitric acid -> CO2 + 2-Oxoglutarate + NADPH in the cytosol. Isocitrate:NADP+ oxidoreductase (decarboxylating) (EC 1.1.1.42), encoded by NZ_CP016211_1_8034820_8033525.
- CO2 + Succinatesemialdehyde-thiamindiphosphateanion -> H+ + TPP + 2-Oxoglutarate in the cytosol. alpha-ketoglutarate decarboxylase (EC 4.1.1.71), encoded by NZ_CP016211_1_4377521_4375827.

Genes: NZ_CP016211_1_8034820_8033525, NZ_CP016211_1_4377521_4375827, NZ_CP016211_1_13139502_13138576, NZ_CP016211_1_14442815_14441388, NZ_CP016211_1_15517280_15515829, NZ_CP016211_1_3965134_3966495, NZ_CP016211_1_6107594_6108952, NZ_CP016211_1_6728941_6727532, NZ_CP016211_1_11113102_11111726, NZ_CP016211_1_14365891_14364290, NZ_CP016211_1_1559109_1557739, NZ_CP016211_1_10595290_10594667, NZ_CP016211_1_7375714_7374044